Pathway: Butanoate metabolism - Sulfuritalea hydrogenivorans
KEGG pathway shd00650
Organism: Sulfuritalea hydrogenivorans (Prokaryotes > Bacteria > Betaproteobacteria > Sulfuritalea)
Projected from a reference pathway through KEGG orthologs, so not all of it need apply to this organism.
Class: Metabolism > Carbohydrate metabolism

Reactions:
  Acetyl-CoA <=> Acetoacetyl-CoA. 2 Acetyl-CoA <=> CoA + Acetoacetyl-CoA (R00238, EC 2.3.1.9). Catalysed by acetyl-CoA C-acetyltransferase: SUTH_00071, SUTH_00090, SUTH_00404, thlA (SUTH_01122), SUTH_01133, SUTH_00537.
  (S)-3-Hydroxy-3-methylglutaryl-CoA => Acetoacetate + Acetyl-CoA. (S)-3-Hydroxy-3-methylglutaryl-CoA <=> Acetyl-CoA + Acetoacetate (R01360, EC 4.1.3.4). Catalysed by hydroxymethylglutaryl-CoA lyase: SUTH_00546.
  Succinate semialdehyde => Succinate. Succinate semialdehyde + NAD+ + H2O <=> Succinate + NADH + H+ (R00713, EC 1.2.1.16). Catalysed by succinate-semialdehyde dehydrogenase / glutarate-semialdehyde dehydrogenase: SUTH_01736.
  Succinate semialdehyde => Succinate. Succinate semialdehyde + NADP+ + H2O <=> Succinate + NADPH + H+ (R00714, EC 1.2.1.16, 1.2.1.79). Catalysed by succinate-semialdehyde dehydrogenase / glutarate-semialdehyde dehydrogenase: SUTH_01736.
  Acetoacetate => Acetoacetyl-CoA. ATP + Acetoacetate + CoA <=> AMP + Diphosphate + Acetoacetyl-CoA (R01357, EC 6.2.1.16). Catalysed by acetoacetyl-CoA synthetase: SUTH_00168, acsA (SUTH_01492).
  Succinate <=> Fumarate. Quinone + Succinate <=> Hydroquinone + Fumarate (R02164, EC 1.3.5.1). Catalysed by succinate dehydrogenase flavoprotein subunit: SUTH_01802; succinate dehydrogenase iron-sulfur subunit: sdhB (SUTH_01803); succinate dehydrogenase cytochrome b subunit: SUTH_01800; succinate dehydrogenase membrane anchor subunit: SUTH_01801; succinate dehydrogenase flavoprotein subunit: SUTH_01374; succinate dehydrogenase iron-sulfur subunit: SUTH_01373; succinate dehydrogenase subunit C: SUTH_01372; succinate dehydrogenase subunit D: SUTH_01371.
  Pyruvate => (S)-2-Acetolactate. (S)-2-Acetolactate + CO2 <=> 2 Pyruvate (R00226, EC 2.2.1.6). Catalysed by acetolactate synthase I/II/III large subunit: SUTH_02704, SUTH_02778, SUTH_02682, SUTH_02084; acetolactate synthase I/III small subunit: ilvH (SUTH_02703).
  Pyruvate => Acetyl-CoA. 2 Reduced ferredoxin + Acetyl-CoA + CO2 + 2 H+ <=> 2 Oxidized ferredoxin + Pyruvate + CoA (R01196, EC 1.2.7.1, 1.2.7.11). Catalysed by pyruvate ferredoxin oxidoreductase alpha subunit: SUTH_02970; pyruvate ferredoxin oxidoreductase beta subunit: SUTH_02971; 2-oxoglutarate/2-oxoacid ferredoxin oxidoreductase subunit alpha: korA (SUTH_02828); 2-oxoglutarate/2-oxoacid ferredoxin oxidoreductase subunit beta: korB1 (SUTH_02827); pyruvate-ferredoxin/flavodoxin oxidoreductase: SUTH_01418.
  Butanoyl-CoA => Crotonoyl-CoA. Butanoyl-CoA + FAD <=> FADH2 + Crotonoyl-CoA (R01175, EC 1.3.8.1). Catalysed by butyryl-CoA dehydrogenase: SUTH_00539.
  Crotonoyl-CoA <=> (S)-3-Hydroxybutanoyl-CoA. (S)-3-Hydroxybutanoyl-CoA <=> Crotonoyl-CoA + H2O (R03026, EC 4.2.1.17). Catalysed by enoyl-CoA hydratase: SUTH_03028; 3-hydroxyacyl-CoA dehydrogenase / enoyl-CoA hydratase / 3-hydroxybutyryl-CoA epimerase: SUTH_00073, SUTH_00091.
  (S)-3-Hydroxybutanoyl-CoA <=> Acetoacetyl-CoA. (S)-3-Hydroxybutanoyl-CoA + NAD+ <=> Acetoacetyl-CoA + NADH + H+ (R01975, EC 1.1.1.35). Catalysed by 3-hydroxyacyl-CoA dehydrogenase / enoyl-CoA hydratase / 3-hydroxybutyryl-CoA epimerase: SUTH_00073, SUTH_00091; 3-hydroxyacyl-CoA dehydrogenase: fadB (SUTH_01483), SUTH_01134.
  (S)-3-Hydroxybutanoyl-CoA <=> Acetoacetyl-CoA. (S)-3-Hydroxybutanoyl-CoA + NADP+ <=> Acetoacetyl-CoA + NADPH + H+ (R01976, EC 1.1.1.157). Catalysed by 3-hydroxybutyryl-CoA dehydrogenase: SUTH_00623, SUTH_02651.
  (S)-3-Hydroxybutanoyl-CoA <=> (R)-3-Hydroxybutanoyl-CoA (R03276, EC 5.1.2.3). Catalysed by 3-hydroxyacyl-CoA dehydrogenase / enoyl-CoA hydratase / 3-hydroxybutyryl-CoA epimerase: SUTH_00073, SUTH_00091.
  (R)-3-Hydroxybutanoyl-CoA <=> Acetoacetyl-CoA. (R)-3-Hydroxybutanoyl-CoA + NADP+ <=> Acetoacetyl-CoA + NADPH + H+ (R01977, EC 1.1.1.36). Catalysed by acetoacetyl-CoA reductase: phbB2 (SUTH_02643), SUTH_02644.
  (R)-3-Hydroxybutanoyl-CoA <=> Crotonoyl-CoA. (R)-3-Hydroxybutanoyl-CoA <=> Crotonoyl-CoA + H2O (R03027, EC 4.2.1.55). Catalysed by 3-hydroxybutyryl-CoA dehydratase: SUTH_02296.
  (R)-3-Hydroxybutanoyl-CoA <=> Poly-beta-hydroxybutyrate. n (R)-3-Hydroxybutanoyl-CoA <=> Poly-beta-hydroxybutyrate + n CoA (R04254, EC 2.3.1.304). Catalysed by poly[(R)-3-hydroxyalkanoate] polymerase subunit PhaC: SUTH_02645, SUTH_00846, phbC (SUTH_00529).
